Pathway: Wnt signaling pathway - Arvicola amphibius (Eurasian water vole)
KEGG pathway aamp04310
Organism: Arvicola amphibius (Eurasian water vole) (Eukaryotes > Animals > Mammals > Rodents)
The steps and any description are KEGG's general ones. This genome's genes are matched to them by orthology.
Class: Environmental Information Processing > Signal transduction

Wnt proteins are secreted morphogens that are required for basic developmental processes, such as cell-fate specification, progenitor-cell proliferation and the control of asymmetric cell division, in many different species and organs. There are at least three different Wnt pathways: the canonical pathway, the planar cell polarity (PCP) pathway and the Wnt/Ca2+ pathway. In the canonical Wnt pathway, the major effect of Wnt ligand binding to its receptor is the stabilization of cytoplasmic beta-catenin through inhibition of the bea-catenin degradation complex. Beta-catenin is then free to enter the nucleus and activate Wnt-regulated genes through its interaction with TCF (T-cell factor) family transcription factors and concomitant recruitment of coactivators. Planar cell polarity (PCP) signaling leads to the activation of the small GTPases RHOA (RAS homologue gene-family member A) and RAC1, which activate the stress kinase JNK (Jun N-terminal kinase) and ROCK (RHO-associated coiled-coil-containing protein kinase 1) and leads to remodelling of the cytoskeleton and changes in cell adhesion and motility. WNT-Ca2+ signalling is mediated through G proteins and phospholipases and leads to transient increases in cytoplasmic free calcium that subsequently activate the kinase PKC (protein kinase C) and CAMKII (calcium calmodulin mediated kinase II) and the phosphatase calcineurin.

[Interactions and regulation (reference wiring, genes placed by orthology)]
Rspo1 group (Rspo1, Rspo2, Rspo3, Rspo4) is linked to Lgr4/Lgr5/Lgr6 (relation type not given).
Rspo1 group inhibits Rnf43 and Znrf3.
Znrf3 inhibits Fzd2 group (Fzd2, Fzd3, Fzd4, Fzd8, Fzd5, Fzd6, Fzd7, Fzd1, Fzd9, Fzd10).
Fzd2 group acts indirectly on Dvl2/Dvl1/Dvl3.
Dvl2/Dvl1/Dvl3 inhibits Gsk3b.
Dvl2/Dvl1/Dvl3 binds Csnk2a2/Csnk2a1/Csnk2b.
Gsk3b binds Frat1/Frat2.
Gsk3b inhibits Ctnnb1 by phosphorylation.
Frat1/Frat2 binds Dvl2/Dvl1/Dvl3.
Ctnnb1 activates Tcf7 group (Tcf7, Tcf7l1, Tcf7l2, Lef1).
Tcf7 group induces expression of Myc, Jun, Fosl1, Ccnd1/Ccnd2/Ccnd3, Ppard and Mmp7.
Rnf43 inhibits Fzd2 group.
Porcn activates Wnt2b group (Wnt2b, Wnt2, Wnt3, Wnt4, Wnt5b, Wnt5a, Wnt6, Wnt7a, Wnt7b, Wnt8b, Wnt8a, Wnt9b, Wnt9a, Wnt10a, Wnt10b, Wnt11, Wnt16, Wnt1).
Wnt2b group activates Fzd2 group and Lrp6/Lrp5.
Lrp6/Lrp5 binds Fzd2 group.
Cer1 inhibits Wnt2b group.
Notum inhibits Wnt2b group.
Serpinf1 inhibits Lrp6/Lrp5.
Sfrp1 group (Sfrp1, Sfrp2, Frzb, Sfrp4, Sfrp5) inhibits Wnt2b group and Fzd2 group.
Cxxc4 inhibits Dvl2/Dvl1/Dvl3.
Prkacb/Prkaca binds Psen1.
Prkacb/Prkaca inhibits Gsk3b.
Prkacb/Prkaca phosphorylates Ctnnb1.
Psen1 activates Ctnnb1.
Csnk1a1 binds Axin1/Axin2 and Ctnnb1.
Axin1/Axin2 binds Csnk1e, Dvl2/Dvl1/Dvl3, Gsk3b, Apc2/Apc and Ctnnb1.
Apc2/Apc binds Ctnnb1 and Dvl2/Dvl1/Dvl3.
Lzts2 inhibits Ctnnb1.
Map3k7 phosphorylates Nlk.
Nlk inhibits Tcf7 group by phosphorylation.
Chd8 inhibits Ctnnb1.
Ruvbl1 binds Tcf7 group and Ctnnb1.
Smad4 activates Tcf7 group.
Crebbp/Ep300 binds Tcf7 group.
Wif1 inhibits Wnt2b group.
Dkk2/Dkk1/Dkk4 inhibits Lrp6/Lrp5.
Sost inhibits Lrp6/Lrp5.
Bambi activates Lrp6/Lrp5 and Fzd2 group by binding.
Bambi activates Dvl2/Dvl1/Dvl3.
Apcdd1l/Apcdd1 inhibits Wnt2b group and Lrp6/Lrp5.
Nkd1/Nkd2 activates Dvl2/Dvl1/Dvl3.
Nkd1/Nkd2 inhibits Dvl2/Dvl1/Dvl3.
Dvl2/Dvl1/Dvl3 acts indirectly on Rac1 group (Rac1, Rac2, Rac3, 119814535 [RAC1]).
Dvl2/Dvl1/Dvl3 binds Vangl1/Vangl2 and Prickle3 group (Prickle3, Prickle2, Prickle1, Prickle4).
Prickle3 group binds Vangl1/Vangl2.
Rac1 group activates Mapk9/Mapk10/Mapk8.
Senp2 group (Senp2, 119815483 [SENP2], 119825949 [SENP2], 119826849 [SENP2], 119826877 [SENP2]) inhibits Dvl2/Dvl1/Dvl3.
Tp53/119818608 [TP53] acts indirectly on Siah1.
Siah1 binds Ctnnb1.
Apc2/Apc binds Skp1/119820564 [SKP1].
Skp1/119820564 [SKP1] binds Tbl1x/Tbl1xr1.
Tbl1x/Tbl1xr1 binds Apc2/Apc.
Tbl1x/Tbl1xr1 ubiquitinates Ctnnb1.
Fbxw11/Btrc ubiquitinates Ctnnb1.
Fbxw11/Btrc binds Skp1/119820564 [SKP1].
Skp1/119820564 [SKP1] binds Cul1.
Cul1 binds Rbx1.
Ctnnbip1 inhibits Ctnnb1.
Mcc inhibits Ccar2.
Ccar2 inhibits Sirt1.
Sirt1 inhibits Ctnnb1.
Sox17 inhibits Tcf7 group.
Ctbp2/Ctbp1/119819117 [CTBP] inhibits Tcf7 group.
Tle7 group (Tle7, Tle6, Tle3, Tle4, Tle1, 119807460 [GRO]) inhibits Tcf7 group.
Ctnnd2 inhibits Tcf7 group.
Rhoa/119807840 [RHOA] acts indirectly on Mapk9/Mapk10/Mapk8.
Rhoa/119807840 [RHOA] dissociates from Daam1/Daam2.
Rhoa/119807840 [RHOA] activates Rock2.
Daam1/Daam2 binds Dvl2/Dvl1/Dvl3.
Wnt11 activates Fzd2 group.
Fzd2 group binds Gpc4, Ror1/Ror2 and Ryk.
Invs binds Dvl2/Dvl1/Dvl3.
Wnt5b/Wnt5a activates Fzd2 group.
Fzd2 group acts indirectly on Plcb2 group (Plcb2, Plcb1, Plcb4, Plcb3).
Plcb2 group is linked to Camk2g group (Camk2g, Camk2d, Camk2b, Camk2a), Ppp3cb group (Ppp3cb, Ppp3cc, Ppp3ca, Ppp3r1, Ppp3r2) and Prkca/Prkcb/Prkcg via Calcium cation.
Ppp3cb group dephosphorylates Nfatc1 group (Nfatc1, Nfatc2, Nfatc3, Nfatc4).

[Genes]
Porcn (119804796): O-palmitoleoyl transferase [K00181; EC 2.3.1.250]
Wnt2b (119801133): protein Wnt-2b [K00182]
Wnt2 (119807630): protein Wnt-2 [K00182]
Wnt3 (119813159): proto-oncogene Wnt-3 [K00312]
Wnt4 (119817378): protein Wnt-4 [K00408]
Wnt5b (119808280): protein Wnt-5b [K00444]
Wnt5a (119827774): protein Wnt-5a isoform X1 [K00444]
Wnt6 (119821641): protein Wnt-6 [K00445]
Wnt7a (119808152): protein Wnt-7a [K00572]
Wnt7b (119823832): protein Wnt-7b isoform X1 [K00572]
Wnt8b (119801469): protein Wnt-8b [K00714]
Wnt8a (119815317): protein Wnt-8a [K00714]
Wnt9b (119812884): protein Wnt-9b [K01064]
Wnt9a (119813175): protein Wnt-9a [K01064]
Wnt10a (119821609): protein Wnt-10a [K01357]
Wnt10b (119823873): protein Wnt-10b [K01357]
Wnt11 (119802903): protein Wnt-11 isoform X1 [K01384]
Mmp7 (119809253): matrilysin [K01397; EC 3.4.24.23]
Wnt16 (119808392): protein Wnt-16 [K01558]
Cer1 (119816073): cerberus 1 [K01645]
Wif1 (119803571): WNT inhibitory factor 1 [K01691]
Apc2 (119800867): adenomatous polyposis coli protein 2 isoform X1 [K02085]
Apc (119815778): adenomatous polyposis coli protein [K02085]
Ctnnb1 (119808978): catenin beta-1 [K02105]
Axin1 (119813237): axin-1 isoform X1 [K02157]
Dkk2 (119801474): dickkopf-related protein 2 [K02165]
Dkk1 (119805949): dickkopf-related protein 1 [K02165]
Dkk4 (119811063): dickkopf-related protein 4 [K02165]
Sfrp1 (119813247): secreted frizzled-related protein 1 [K02166]
Sfrp2 (119826810): secreted frizzled-related protein 2 [K02176]
Sfrp4 (119817653): secreted frizzled-related protein 4 [K02185]
Sfrp5 (119803578): secreted frizzled-related protein 5 [K02222]
Fzd2 (119813185): frizzled-2 [K02235]
Fzd3 (119800348): frizzled-3 [K02329]
Dvl2 (119811174): segment polarity protein dishevelled homolog DVL-2 isoform X1 [K02353]
Dvl1 (119816593): segment polarity protein dishevelled homolog DVL-1 isoform X1 [K02353]
Dvl3 (119824840): segment polarity protein dishevelled homolog DVL-3 isoform X1 [K02353]
Fzd4 (119802675): frizzled-4 [K02354]
Fzd8 (119802282): frizzled-8 [K02375]
Fzd5 (119820296): frizzled-5 [K02375]
Fzd6 (119822803): frizzled-6 [K02376]
Fzd7 (119803883): frizzled-7 [K02432]
Fzd1 (119803894): frizzled-1 [K02432]
Tcf7 (119812304): transcription factor 7 isoform X1 [K02620]
Prkca (119812144): protein kinase C alpha type [K02677; EC 2.7.11.13]
Fzd9 (119825464): frizzled-9 [K02842]
Fzd10 (119825673): frizzled-10 [K02842]
Lrp6 (119806598): low-density lipoprotein receptor-related protein 6 [K03068]
Lrp5 (119825088): low-density lipoprotein receptor-related protein 5 [K03068]
Frat1 (119822495): proto-oncogene FRAT1 [K03069]
Gsk3b (119824224): LOW QUALITY PROTEIN: glycogen synthase kinase-3 beta [K03083; EC 2.7.11.26]
Skp1 (119812769): S-phase kinase-associated protein 1 isoform X1 [K03094]
119820564: S-phase kinase-associated protein 1 [K03094]
Frat2 (119822724): GSK-3-binding protein FRAT2 [K03096]
Csnk2a2 (119802199): casein kinase II subunit alpha' [K03097; EC 2.7.11.1]
Csnk2a1 (119814096): LOW QUALITY PROTEIN: casein kinase II subunit alpha [K03097; EC 2.7.11.1]
Csnk2b (119822509): casein kinase II subunit beta [K03115]
Wnt1 (119824043): proto-oncogene Wnt-1 [K03209]
Nkd1 (119802333): naked cuticle [K03213]
Nkd2 (119808808): naked cuticle [K03213]
Cxxc4 (119800685): Dvl-binding protein IDAX [K03344]
119815483: LOW QUALITY PROTEIN: sentrin-specific protease 2-like [K03345; EC 3.4.22.68]
Senp2 (119825034): sentrin-specific protease 2 isoform X1 [K03345; EC 3.4.22.68]
119825949: sentrin-specific protease 2-like [K03345; EC 3.4.22.68]
119826849: sentrin-specific protease 2-like [K03345; EC 3.4.22.68]
119826877: sentrin-specific protease 2-like [K03345; EC 3.4.22.68]
Cul1 (119806685): cullin-1 [K03347]
Fbxw11 (119811932): F-box/WD repeat-containing protein 11 isoform X1 [K03362]
Btrc (119826523): F-box/WD repeat-containing protein 1A isoform X1 [K03362]
Rbx1 (119823435): E3 ubiquitin-protein ligase RBX1 [K03868; EC 2.3.2.32]
Lgr5 (119803413): leucine-rich repeat-containing G protein-coupled receptor 5 [K04308]
Lgr4 (119814766): leucine-rich repeat-containing G protein-coupled receptor 4 [K04309]
Prkacb (119800975): LOW QUALITY PROTEIN: cAMP-dependent protein kinase catalytic subunit beta [K04345; EC 2.7.11.11]
Prkaca (119802004): cAMP-dependent protein kinase catalytic subunit alpha [K04345; EC 2.7.11.11]
Ppp3cb (119800012): serine/threonine-protein phosphatase 2B catalytic subunit beta isoform isoform X1 [K04348; EC 3.1.3.16]
Ppp3cc (119800123): serine/threonine-protein phosphatase 2B catalytic subunit gamma isoform isoform X1 [K04348; EC 3.1.3.16]
Ppp3ca (119800939): serine/threonine-protein phosphatase 2B catalytic subunit alpha isoform [K04348; EC 3.1.3.16]
Myc (119822940): myc proto-oncogene protein [K04377]
Axin2 (119813003): axin-2 [K04385]
119814535: Ras-related C3 botulinum toxin substrate 1 [K04392]
Rac1 (119824999): ras-related C3 botulinum toxin substrate 1 isoform X1 [K04392]
Map3k7 (119826355): mitogen-activated protein kinase kinase kinase 7 isoform X1 [K04427; EC 2.7.11.25]
Mapk9 (119811270): LOW QUALITY PROTEIN: mitogen-activated protein kinase 9 [K04440; EC 2.7.11.24]
Mapk10 (119813574): mitogen-activated protein kinase 10 [K04440; EC 2.7.11.24]
Mapk8 (119827427): mitogen-activated protein kinase 8 isoform X1 [K04440; EC 2.7.11.24]
Nfatc1 (119814795): nuclear factor of activated T-cells, cytoplasmic 1 isoform X1 [K04446]
Jun (119816694): transcription factor AP-1 [K04448]
Tp53 (119813419): cellular tumor antigen p53 [K04451]
119818608: cellular tumor antigen p53-like [K04451]
Nlk (119812516): serine/threonine-protein kinase NLK [K04468; EC 2.7.11.24]
Tcf7l1 (119807723): transcription factor 7-like 1 isoform X1 [K04490]
Tcf7l2 (119806595): transcription factor 7-like 2 isoform X1 [K04491]
Lef1 (119800683): lymphoid enhancer-binding factor 1 [K04492]
Ctnnbip1 (119817530): beta-catenin-interacting protein 1 (inhibitor of beta-catenin and Tcf-4) [K04493]
Chd8 (119799937): chromodomain-helicase-DNA-binding protein 8 isoform X1 [K04494; EC 5.6.2.-]
Sox17 (119826683): transcription factor SOX17 (SOX group F) [K04495]
Ctbp2 (119803321): C-terminal binding protein [K04496; EC 1.1.1.428]
Ctbp1 (119817803): C-terminal binding protein [K04496; EC 1.1.1.428]
119819117: C-terminal binding protein [K04496; EC 1.1.1.428]
Tle7 (119801736): groucho [K04497]
119807460: groucho [K04497]
Tle6 (119807486): groucho [K04497]
Tle3 (119809782): groucho [K04497]
Tle4 (119813465): groucho [K04497]
Tle1 (119816230): groucho [K04497]
Crebbp (119811558): LOW QUALITY PROTEIN: CREB-binding protein [K04498; EC 2.3.1.48]
Ep300 (119822927): histone acetyltransferase p300 [K04498; EC 2.3.1.48]
Ruvbl1 (119808330): LOW QUALITY PROTEIN: ruvB-like 1 [K04499; EC 5.6.2.4]
Smad4 (119814141): mothers against decapentaplegic homolog 4 [K04501]
Fosl1 (119800535): fos-like antigen 1 [K04502]
Ccnd1 (119827335): G1/S-specific cyclin-D1 [K04503]
Ppard (119823365): peroxisome proliferator-activated receptor delta isoform X1 [K04504]
Psen1 (119818546): presenilin-1 [K04505; EC 3.4.23.-]
Siah1 (119801668): E3 ubiquitin-protein ligase SIAH1 isoform X1 [K04506; EC 2.3.2.27]
Tbl1x (119804600): F-box-like\/WD repeat-containing protein TBL1X isoform X1 [K04508]
Tbl1xr1 (119826262): F-box-like\/WD repeat-containing protein TBL1XR1 [K04508]
Vangl1 (119800857): vang-like [K04510]
Vangl2 (119828043): vang-like [K04510]
Prickle3 (119805159): prickle [K04511]
Prickle2 (119808077): prickle [K04511]
Prickle1 (119822789): prickle [K04511]
Prickle4 (119823722): prickle [K04511]
Daam1 (119818598): dishevelled associated activator of morphogenesis [K04512]
Daam2 (119822369): dishevelled associated activator of morphogenesis [K04512]
119807840: Ras homolog gene family, member A [K04513]
Rhoa (119810493): transforming protein RhoA [K04513]
Camk2g (119800462): calcium/calmodulin-dependent protein kinase type II subunit gamma isoform X1 [K04515; EC 2.7.11.17]
Camk2d (119800784): calcium/calmodulin-dependent protein kinase type II subunit delta isoform X1 [K04515; EC 2.7.11.17]
Camk2b (119808786): calcium/calmodulin-dependent protein kinase type II subunit beta isoform X1 [K04515; EC 2.7.11.17]
Camk2a (119814221): calcium/calmodulin-dependent protein kinase type II subunit alpha isoform X1 [K04515; EC 2.7.11.17]
Celsr1 (119822879): cadherin EGF LAG seven-pass G-type receptor 1 isoform X1 [K04600]
Celsr2 (119800889): cadherin EGF LAG seven-pass G-type receptor 2 [K04601]
Celsr3 (119809102): cadherin EGF LAG seven-pass G-type receptor 3 isoform X1 [K04602]
Ror1 (119817252): receptor tyrosine kinase-like orphan receptor 1 [K05122; EC 2.7.10.1]
Ror2 (119817633): receptor tyrosine kinase-like orphan receptor 2 [K05123; EC 2.7.10.1]
Ryk (119810470): RYK receptor-like tyrosine kinase [K05128; EC 2.7.10.1]
Plcb2 (119814344): 1-phosphatidylinositol 4,5-bisphosphate phosphodiesterase beta-2 isoform X1 [K05858; EC 3.1.4.11]
Plcb1 (119814366): 1-phosphatidylinositol 4,5-bisphosphate phosphodiesterase beta-1 isoform X1 [K05858; EC 3.1.4.11]
Plcb4 (119814933): 1-phosphatidylinositol 4,5-bisphosphate phosphodiesterase beta-4 [K05858; EC 3.1.4.11]
Plcb3 (119824882): 1-phosphatidylinositol 4,5-bisphosphate phosphodiesterase beta-3 [K05858; EC 3.1.4.11]
Ppp3r1 (119823004): calcineurin subunit B type 1 [K06268]
Ppp3r2 (119826596): calcineurin subunit B type 2 [K06268]
Rac2 (119822752): ras-related C3 botulinum toxin substrate 2 [K07860]
Rac3 (119812100): ras-related C3 botulinum toxin substrate 3 isoform X1 [K07861]
Gpc4 (119805207): glypican-4 [K08110]
Lgr6 (119827847): leucine-rich repeat-containing G protein-coupled receptor 6 [K08399]
Csnk1a1 (119814283): casein kinase I isoform X1 [K08957; EC 2.7.11.1]
Csnk1e (119822771): casein kinase I isoform X1 [K08960; EC 2.7.11.1]
Ccnd2 (119808297): G1/S-specific cyclin-D2 [K10151]
Ccnd3 (119823258): G1/S-specific cyclin-D3 isoform X1 [K10152]
Bambi (119816774): BMP and activin membrane-bound inhibitor homolog [K10162]
Sirt1 (119822232): NAD-dependent protein deacetylase sirtuin-1 isoform X1 [K11411; EC 2.3.1.286]
Rnf43 (119811304): E3 ubiquitin-protein ligase RNF43 isoform X1 [K15694; EC 2.3.2.27]
Znrf3 (119824303): E3 ubiquitin-protein ligase ZNRF3 [K16273; EC 2.3.2.27]
Sost (119811048): sclerostin [K16834]
Nfatc2 (119815528): nuclear factor of activated T-cells, cytoplasmic 2 isoform X1 [K17332]
Nfatc3 (119801672): nuclear factor of activated T-cells, cytoplasmic 3 isoform X1 [K17333]
Nfatc4 (119800411): nuclear factor of activated T-cells, cytoplasmic 4 isoform X1 [K17334]
Rock2 (119807701): rho-associated protein kinase 2 isoform X1 [K17388; EC 2.7.11.39]
Rspo1 (119817204): R-spondin 1 [K19471]
Serpinf1 (119812510): pigment epithelium-derived factor [K19614]
Invs (119826901): inversin [K19626]
Prkcb (119822917): protein kinase C beta type isoform X1 [K19662; EC 2.7.11.13]
Prkcg (119820784): protein kinase C gamma type [K19663; EC 2.7.11.13]
Notum (119813178): O-palmitoleoyl-L-serine hydrolase [K19882; EC 3.1.1.98]
Ankrd6 (119826187): ankyrin repeat domain-containing protein 6 [K21435]
Ccn4 (119823972): CCN family member 4 [K22471]
Rspo2 (119823141): R-spondin 2 [K23097]
Rspo3 (119820926): R-spondin 3 [K23098]
Rspo4 (119813988): R-spondin 4 [K23099]
Cby1 (119823369): protein chibby 1 [K23402]
Ctnnd2 (119809846): catenin delta-2 [K23491]
Smad3 (119809845): mothers against decapentaplegic homolog 3 [K23605]
Frzb (119819604): secreted frizzled-related protein 3 [K25481]
Ccdc88c (119819414): protein Daple [K25811]
Apcdd1l (119814314): protein APCDD1 [K25812]
Apcdd1 (119815071): protein APCDD1 [K25812]
Ccar2 (119800106): cell cycle and apoptosis regulator protein 2 isoform X1 [K25816]
Lzts2 (119802174): leucine zipper putative tumor suppressor 2 [K26471]
Mcc (119814543): colorectal mutant cancer protein [K26734]
